Carbohydrate metabolism > nucleotide sugar biosynthesis > nucleotide rhamnose biosynthesis > UDP-L-rhamnose synthase (RHM)
Brachypodium distachyon, MapMan bin assignment (PLAZA 5.0)

Identifier: 3.13.6.1
Parent bin: Carbohydrate metabolism > nucleotide sugar biosynthesis > nucleotide rhamnose biosynthesis

Genes assigned to this bin (3):
- LOC100836326 (trifunctional UDP-glucose 4,6-dehydratase/UDP-4-keto-6-deoxy-D-glucose 3,5-epimerase/UDP-4-keto-L-rhamnose-reductase RHM2)
- LOC100838476 (trifunctional UDP-glucose 4,6-dehydratase/UDP-4-keto-6-deoxy-D-glucose 3,5-epimerase/UDP-4-keto-L-rhamnose-reductase RHM2)
- LOC100829812 (trifunctional UDP-glucose 4,6-dehydratase/UDP-4-keto-6-deoxy-D-glucose 3,5-epimerase/UDP-4-keto-L-rhamnose-reductase RHM1)
